Pathway: Lipoic acid metabolism - Megalobrama amblycephala (Wuchang bream)
KEGG pathway mamb00785
Organism: Megalobrama amblycephala (Wuchang bream) (Eukaryotes > Animals > Fishes > Cypriniformes)
Derived from the reference map by orthology, which does not show that the pathway is active here.
Class: Metabolism > Metabolism of cofactors and vitamins

## Pyruvate oxidation, pyruvate => acetyl-CoA (module M00307, complete in this genome)
Step 1: Pyruvate + Thiamin diphosphate => 2-(alpha-Hydroxyethyl)thiamine diphosphate. Pyruvate + Thiamin diphosphate <=> 2-(alpha-Hydroxyethyl)thiamine diphosphate + CO2 (R00014, EC 1.2.4.1). Catalysed by pyruvate dehydrogenase E1 component subunit alpha: pdha1b (125257581), pdha1a (125266615); pyruvate dehydrogenase E1 component subunit beta: pdhb (125263611).
Step 2: 2-(alpha-Hydroxyethyl)thiamine diphosphate + Enzyme N6-(lipoyl)lysine <=> [Dihydrolipoyllysine-residue acetyltransferase] S-acetyldihydrolipoyllysine + Thiamin diphosphate (R03270, EC 1.2.4.1). Catalysed by pyruvate dehydrogenase E1 component subunit alpha: pdha1b, pdha1a; pyruvate dehydrogenase E1 component subunit beta: pdhb.
Step 3: [Dihydrolipoyllysine-residue acetyltransferase] S-acetyldihydrolipoyllysine => Acetyl-CoA + Enzyme N6-(dihydrolipoyl)lysine. Acetyl-CoA + Enzyme N6-(dihydrolipoyl)lysine <=> CoA + [Dihydrolipoyllysine-residue acetyltransferase] S-acetyldihydrolipoyllysine (R02569, EC 2.3.1.12). Catalysed by pyruvate dehydrogenase E2 component (dihydrolipoyllysine-residue acetyltransferase): dlat (125253482).
  Alternative to steps 1-3: Pyruvate => Acetyl-CoA. Pyruvate + CoA + NAD+ <=> Acetyl-CoA + CO2 + NADH + H+ (R00209, EC 1.2.1.104). Catalysed by pyruvate dehydrogenase E1 component subunit alpha: pdha1b, pdha1a; pyruvate dehydrogenase E1 component subunit beta: pdhb; dihydrolipoyl dehydrogenase: dldh (125247375); pyruvate dehydrogenase E2 component (dihydrolipoyllysine-residue acetyltransferase): dlat.
Step 4: Enzyme N6-(dihydrolipoyl)lysine <=> Enzyme N6-(lipoyl)lysine. Enzyme N6-(dihydrolipoyl)lysine + NAD+ <=> Enzyme N6-(lipoyl)lysine + NADH + H+ (R07618, EC 1.8.1.4). Catalysed by dihydrolipoyl dehydrogenase: dldh.

## Glycine cleavage system (module M00621, complete in this genome)
Step 1: Glycine + Lipoylprotein <=> [Protein]-S8-aminomethyldihydrolipoyllysine + CO2 (R03425, EC 1.4.4.2). Catalysed by glycine cleavage system P protein (glycine dehydrogenase): gldc (125267579).
Step 2: [Protein]-S8-aminomethyldihydrolipoyllysine + Tetrahydrofolate <=> Dihydrolipoylprotein + 5,10-Methylenetetrahydrofolate + Ammonia (R04125, EC 2.1.2.10). Catalysed by glycine cleavage system T protein (aminomethyltransferase): amt (125279885).
Step 3: Dihydrolipoylprotein <=> Lipoylprotein. Dihydrolipoylprotein + NAD+ <=> Lipoylprotein + NADH + H+ (R03815, EC 1.8.1.4). Catalysed by dihydrolipoyl dehydrogenase: dldh.
Step 4: From the substrate of step 2: Glycine + Tetrahydrofolate => Ammonia + 5,10-Methylenetetrahydrofolate. Glycine + Tetrahydrofolate + NAD+ <=> 5,10-Methylenetetrahydrofolate + Ammonia + CO2 + NADH + H+ (R01221, EC 1.4.1.27). Catalysed by glycine cleavage system P protein (glycine dehydrogenase): gldc; dihydrolipoyl dehydrogenase: dldh; glycine cleavage system T protein (aminomethyltransferase): amt; glycine cleavage system H protein: gcsha (125253892), gcshb (125265384).

## Lipoic acid biosynthesis, animals and bacteria, octanoyl-ACP => dihydrolipoyl-H => dihydrolipoyl-E2 (module M00883, complete in this genome)
Step 1: Octanoyl-[acp] => [Glycine cleavage system H]-N6-octanoyl-L-lysine. Octanoyl-[acp] + Glycine cleavage system H <=> [Glycine cleavage system H]-N6-octanoyl-L-lysine + Acyl-carrier protein (R12428, EC 2.3.1.181). Catalysed by lipoyl(octanoyl) transferase 2: lipt2 (125265254).
Step 2: [Glycine cleavage system H]-N6-octanoyl-L-lysine => Dihydrolipoylprotein. [Glycine cleavage system H]-N6-octanoyl-L-lysine + [Fe-S] cluster scaffold protein carrying a [4Fe-4S]2+ cluster + 2 S-Adenosyl-L-methionine + 2 Reduced [2Fe-2S] ferredoxin + 8 H+ <=> Dihydrolipoylprotein + [Fe-S] cluster scaffold protein + 2 Hydrogen sulfide + 4 Fe2+ + 2 L-Methionine + 2 5'-Deoxyadenosine + 2 Oxidized [2Fe-2S] ferredoxin (R12424, EC 2.8.1.8). Catalysed by lipoyl synthase: lias (125272659).
Step 3: Dihydrolipoylprotein => Enzyme N6-(dihydrolipoyl)lysine. Dihydrolipoylprotein + Lipoyl-carrier protein E2 <=> Glycine cleavage system H + Enzyme N6-(dihydrolipoyl)lysine (R12432, EC 2.3.1.204). Catalysed by lipoyltransferase 1: lipt1 (125271998).

## Lipoic acid biosynthesis, plants and bacteria, octanoyl-ACP => dihydrolipoyl-E2/H (module M00881, partly present)
Step 1: Octanoyl-[acp] => [Lipoyl-carrier protein E2]-N6-octanoyl-L-lysine. Octanoyl-[acp] + Lipoyl-carrier protein E2 <=> [Lipoyl-carrier protein E2]-N6-octanoyl-L-lysine + Acyl-carrier protein (R12427, EC 2.3.1.181). Catalysed by lipoyltransferase 1: lipt1.
Step 2: [Lipoyl-carrier protein E2]-N6-octanoyl-L-lysine => Enzyme N6-(dihydrolipoyl)lysine. [Lipoyl-carrier protein E2]-N6-octanoyl-L-lysine + [Fe-S] cluster scaffold protein carrying a [4Fe-4S]2+ cluster + 2 S-Adenosyl-L-methionine + 2 Reduced [2Fe-2S] ferredoxin + 8 H+ <=> Enzyme N6-(dihydrolipoyl)lysine + [Fe-S] cluster scaffold protein + 2 Hydrogen sulfide + 4 Fe2+ + 2 L-Methionine + 2 5'-Deoxyadenosine + 2 Oxidized [2Fe-2S] ferredoxin (R12423, EC 2.8.1.8). Catalysed by lipoyl synthase: lias.
Step 3: From the substrate of step 1: Octanoyl-[acp] => [Glycine cleavage system H]-N6-octanoyl-L-lysine. Reaction R12428 (lipt2), as in step 1 of module M00883.
Step 4: [Glycine cleavage system H]-N6-octanoyl-L-lysine => Dihydrolipoylprotein. Reaction R12424 (lias), as in step 2 of module M00883.

## Further reactions
  Links Enzyme N6-(dihydrolipoyl)lysine + 2-Methylpropanoyl-CoA and [Dihydrolipoyllysine-residue (2-methylpropanoyl)transferase] S-(2-methylpropanoyl)dihydrolipoyllysine. 2-Methylpropanoyl-CoA + Enzyme N6-(dihydrolipoyl)lysine <=> CoA + [Dihydrolipoyllysine-residue (2-methylpropanoyl)transferase] S-(2-methylpropanoyl)dihydrolipoyllysine (R02662, EC 2.3.1.168). Catalysed by 2-oxoisovalerate dehydrogenase E2 component (dihydrolipoyl transacylase): 125251082, dbt (125251361).
  Links Enzyme N6-(dihydrolipoyl)lysine + (S)-2-Methylbutanoyl-CoA and [Dihydrolipoyllysine-residue (2-methylpropanoyl)transferase] S-(2-methylbutanoyl)dihydrolipoyllysine. (S)-2-Methylbutanoyl-CoA + Enzyme N6-(dihydrolipoyl)lysine <=> CoA + [Dihydrolipoyllysine-residue (2-methylpropanoyl)transferase] S-(2-methylbutanoyl)dihydrolipoyllysine (R03174, EC 2.3.1.168). Catalysed by 2-oxoisovalerate dehydrogenase E2 component (dihydrolipoyl transacylase): 125251082, dbt.
  Links Enzyme N6-(dihydrolipoyl)lysine + 3-Methylbutanoyl-CoA and [Dihydrolipoyllysine-residue (2-methylpropanoyl)transferase] S-(3-methylbutanoyl)dihydrolipoyllysine. 3-Methylbutanoyl-CoA + Enzyme N6-(dihydrolipoyl)lysine <=> CoA + [Dihydrolipoyllysine-residue (2-methylpropanoyl)transferase] S-(3-methylbutanoyl)dihydrolipoyllysine (R04097, EC 2.3.1.168). Catalysed by 2-oxoisovalerate dehydrogenase E2 component (dihydrolipoyl transacylase): 125251082, dbt.
  2-Oxoglutarate + Thiamin diphosphate => 3-Carboxy-1-hydroxypropyl-ThPP. 2-Oxoglutarate + Thiamin diphosphate <=> 3-Carboxy-1-hydroxypropyl-ThPP + CO2 (R00621, EC 1.2.4.2). Catalysed by 2-oxoglutarate dehydrogenase E1 component: ogdhb (125262415), ogdhl (125276991), ogdha (125279459).
  3-Carboxy-1-hydroxypropyl-ThPP + Enzyme N6-(lipoyl)lysine <=> [Dihydrolipoyllysine-residue succinyltransferase] S-succinyldihydrolipoyllysine + Thiamin diphosphate (R03316, EC 1.2.4.2). Catalysed by 2-oxoglutarate dehydrogenase E1 component: ogdhb, ogdhl, ogdha.
  Links Thiamin diphosphate + 3-Methyl-2-oxobutanoic acid and 2-Methyl-1-hydroxypropyl-ThPP. 3-Methyl-2-oxobutanoic acid + Thiamin diphosphate <=> 2-Methyl-1-hydroxypropyl-ThPP + CO2 (R07599, EC 1.2.4.4). Catalysed by 2-oxoisovalerate dehydrogenase E1 component subunit alpha: bckdha (125254186); 2-oxoisovalerate dehydrogenase E1 component subunit beta: bckdhb (125242998).
  Links 2-Methyl-1-hydroxypropyl-ThPP + Enzyme N6-(lipoyl)lysine and Thiamin diphosphate + [Dihydrolipoyllysine-residue (2-methylpropanoyl)transferase] S-(2-methylpropanoyl)dihydrolipoyllysine. 2-Methyl-1-hydroxypropyl-ThPP + Enzyme N6-(lipoyl)lysine <=> [Dihydrolipoyllysine-residue (2-methylpropanoyl)transferase] S-(2-methylpropanoyl)dihydrolipoyllysine + Thiamin diphosphate (R07600, EC 1.2.4.4). Catalysed by 2-oxoisovalerate dehydrogenase E1 component subunit alpha: bckdha; 2-oxoisovalerate dehydrogenase E1 component subunit beta: bckdhb.
  Links Thiamin diphosphate + 4-Methyl-2-oxopentanoate and 3-Methyl-1-hydroxybutyl-ThPP. 4-Methyl-2-oxopentanoate + Thiamin diphosphate <=> 3-Methyl-1-hydroxybutyl-ThPP + CO2 (R07601, EC 1.2.4.4). Catalysed by 2-oxoisovalerate dehydrogenase E1 component subunit alpha: bckdha; 2-oxoisovalerate dehydrogenase E1 component subunit beta: bckdhb.
  Links 3-Methyl-1-hydroxybutyl-ThPP + Enzyme N6-(lipoyl)lysine and Thiamin diphosphate + [Dihydrolipoyllysine-residue (2-methylpropanoyl)transferase] S-(3-methylbutanoyl)dihydrolipoyllysine. 3-Methyl-1-hydroxybutyl-ThPP + Enzyme N6-(lipoyl)lysine <=> [Dihydrolipoyllysine-residue (2-methylpropanoyl)transferase] S-(3-methylbutanoyl)dihydrolipoyllysine + Thiamin diphosphate (R07602, EC 1.2.4.4). Catalysed by 2-oxoisovalerate dehydrogenase E1 component subunit alpha: bckdha; 2-oxoisovalerate dehydrogenase E1 component subunit beta: bckdhb.
  Links Thiamin diphosphate + (S)-3-Methyl-2-oxopentanoic acid and 2-Methyl-1-hydroxybutyl-ThPP. (S)-3-Methyl-2-oxopentanoic acid + Thiamin diphosphate <=> 2-Methyl-1-hydroxybutyl-ThPP + CO2 (R07603, EC 1.2.4.4). Catalysed by 2-oxoisovalerate dehydrogenase E1 component subunit alpha: bckdha; 2-oxoisovalerate dehydrogenase E1 component subunit beta: bckdhb.
  Links 2-Methyl-1-hydroxybutyl-ThPP + Enzyme N6-(lipoyl)lysine and Thiamin diphosphate + [Dihydrolipoyllysine-residue (2-methylpropanoyl)transferase] S-(2-methylbutanoyl)dihydrolipoyllysine. 2-Methyl-1-hydroxybutyl-ThPP + Enzyme N6-(lipoyl)lysine <=> [Dihydrolipoyllysine-residue (2-methylpropanoyl)transferase] S-(2-methylbutanoyl)dihydrolipoyllysine + Thiamin diphosphate (R07604, EC 1.2.4.4). Catalysed by 2-oxoisovalerate dehydrogenase E1 component subunit alpha: bckdha; 2-oxoisovalerate dehydrogenase E1 component subunit beta: bckdhb.
  Thiamin diphosphate + 2-Oxoadipate => 4-Carboxy-1-hydroxybutyryl-ThPP. 2-Oxoadipate + Thiamin diphosphate <=> 4-Carboxy-1-hydroxybutyryl-ThPP + CO2 (R13166, EC 1.2.4.-). Catalysed by 2-oxoadipate dehydrogenase E1 component: dhtkd1 (125246798).
  4-Carboxy-1-hydroxybutyryl-ThPP + Enzyme N6-(lipoyl)lysine <=> [Dihydrolipoyllysine-residue succinyltransferase] S-glutaryldihydrolipoyllysine + Thiamin diphosphate (R13167, EC 1.2.4.-). Catalysed by 2-oxoadipate dehydrogenase E1 component: dhtkd1.
  [Dihydrolipoyllysine-residue succinyltransferase] S-glutaryldihydrolipoyllysine => Enzyme N6-(dihydrolipoyl)lysine + Glutaryl-CoA. Glutaryl-CoA + Enzyme N6-(dihydrolipoyl)lysine <=> CoA + [Dihydrolipoyllysine-residue succinyltransferase] S-glutaryldihydrolipoyllysine (R02571, EC 2.3.1.61). Catalysed by 2-oxoglutarate dehydrogenase E2 component (dihydrolipoamide succinyltransferase): dlst (125268106).
  [Dihydrolipoyllysine-residue succinyltransferase] S-succinyldihydrolipoyllysine => Succinyl-CoA + Enzyme N6-(dihydrolipoyl)lysine. Succinyl-CoA + Enzyme N6-(dihydrolipoyl)lysine <=> CoA + [Dihydrolipoyllysine-residue succinyltransferase] S-succinyldihydrolipoyllysine (R02570, EC 2.3.1.61). Catalysed by 2-oxoglutarate dehydrogenase E2 component (dihydrolipoamide succinyltransferase): dlst.
  Lipoyl-AMP => Enzyme N6-(lipoyl)lysine. Lipoyl-AMP + Lipoyl-carrier protein E2 <=> Enzyme N6-(lipoyl)lysine + AMP (R12450). Catalysed by lipoyltransferase 1: lipt1.

## Modules complete in this genome
  Glycine cleavage system (M00621)
  Pyruvate oxidation, pyruvate => acetyl-CoA (M00307)
  Lipoic acid biosynthesis, eukaryotes, octanoyl-ACP => dihydrolipoyl-H (M00882)
  Lipoic acid biosynthesis, animals and bacteria, octanoyl-ACP => dihydrolipoyl-H => dihydrolipoyl-E2 (M00883)
